Organism: Mediterraneibacter catenae. Proteins placed by automatic annotation (unreviewed entries).

Sub-pathway: 2-oxobutanoate from L-threonine
Step 1 of 1: threonine ammonia-lyase (EC 4.3.1.19). Genes: FNY66_14185 (A0A5M9HXU1)
  L-threonine = 2-oxobutanoate + NH4(+) [RHEA:22108]

Sub-pathway: L-isoleucine from 2-oxobutanoate
Step 1 of 4: acetolactate synthase (EC 2.2.1.6). Genes: ilvB (FNY66_11365, A0A5M9HVX7), ilvN (FNY66_11360, A0A5M9HW79), ilvB (FNY66_13935, A0A5M9HXY6), ilvN (FNY66_07315, A0A5M9I2X7)
  2 pyruvate + H(+) = (2S)-2-acetolactate + CO2 [RHEA:25249]
Step 2 of 4: ketol-acid reductoisomerase (NADP(+)) (EC 1.1.1.86); ketol-acid reductoisomerase [NAD(P)(+)] (EC 1.1.1.383). Genes: ilvC (FNY66_07310, A0A5M9I2C5)
  (2R)-2,3-dihydroxy-3-methylbutanoate + NADP(+) = (2S)-2-acetolactate + NADPH + H(+) [RHEA:22068]
  (2R,3R)-2,3-dihydroxy-3-methylpentanoate + NADP(+) = (S)-2-ethyl-2-hydroxy-3-oxobutanoate + NADPH + H(+) [RHEA:13493]
Step 3 of 4: dihydroxy-acid dehydratase (EC 4.2.1.9). Genes: ilvD (FNY66_13940, A0A5M9HUQ5)
  (2R)-2,3-dihydroxy-3-methylbutanoate = 3-methyl-2-oxobutanoate + H2O [RHEA:24809]
  (2R,3R)-2,3-dihydroxy-3-methylpentanoate = (S)-3-methyl-2-oxopentanoate + H2O [RHEA:27694]
Step 4 of 4: branched-chain-amino-acid transaminase (EC 2.6.1.42). Genes: FNY66_11355 (A0A5M9HZC0)
  L-isoleucine + 2-oxoglutarate = (S)-3-methyl-2-oxopentanoate + L-glutamate [RHEA:24801]
  L-leucine + 2-oxoglutarate = 4-methyl-2-oxopentanoate + L-glutamate [RHEA:18321]
  L-valine + 2-oxoglutarate = 3-methyl-2-oxobutanoate + L-glutamate [RHEA:24813]

Pathway: L-isoleucine biosynthesis (amino-acid biosynthesis) in Mediterraneibacter catenae.
